# Ubiquinone and other terpenoid-quinone biosynthesis - Aliivibrio salmonicida
KEGG pathway vsa00130
Organism: Aliivibrio salmonicida (Prokaryotes > Bacteria > other Gammaproteobacteria > Aliivibrio)
Projected from a reference pathway through KEGG orthologs, so not all of it need apply to this organism.
Class: Metabolism > Metabolism of cofactors and vitamins

Ubiquinone (UQ), also called coenzyme Q, and plastoquinone (PQ) are electron carriers in oxidative phosphorylation and photosynthesis, respectively. The quinoid nucleus of ubiquinone is derived from the shikimate pathway; 4-hydroxybenzoate is directly formed from chorismate in bacteria, while it can be formed from either chorismate or tyrosine in yeast. The following biosynthesis of terpenoid moiety involves reactions of prenylation, decarboxylation, and three hydroxylations alternating with three methylations. The order of these reactions are somewhat different between bacteria and yeast. Phylloquinone (vitamin K1), menaquinone (vitamin K2), and tocopherol (vitamin E) are fat-soluble vitamins. Phylloquinone is a compound present in all photosynthetic plants serving as a cofactor for photosystem I-mediated electron transport. Menaquinone is an obligatory component of the electron-transfer pathway in bacteria.

Menaquinone biosynthesis, chorismate (+ polyprenyl-PP) => menaquinol (module M00116, complete in this genome):
1. Chorismate <=> Isochorismate (R01717, EC 5.4.4.2). Catalysed by menaquinone-specific isochorismate synthase: menF (VSAL_I1098).
2. Isochorismate => 2-Succinyl-5-enolpyruvyl-6-hydroxy-3-cyclohexene-1-carboxylate. Isochorismate + 2-Oxoglutarate <=> 2-Succinyl-5-enolpyruvyl-6-hydroxy-3-cyclohexene-1-carboxylate + CO2 (R08165, EC 2.2.1.9). Catalysed by 2-succinyl-5-enolpyruvyl-6-hydroxy-3-cyclohexene-1-carboxylate synthase: menD (VSAL_I1099).
3. 2-Succinyl-5-enolpyruvyl-6-hydroxy-3-cyclohexene-1-carboxylate => (1R,6R)-6-Hydroxy-2-succinylcyclohexa-2,4-diene-1-carboxylate. 2-Succinyl-5-enolpyruvyl-6-hydroxy-3-cyclohexene-1-carboxylate <=> (1R,6R)-6-Hydroxy-2-succinylcyclohexa-2,4-diene-1-carboxylate + Pyruvate (R08166, EC 4.2.99.20). Catalysed by 2-succinyl-6-hydroxy-2,4-cyclohexadiene-1-carboxylate synthase: VSAL_I1100.
4. (1R,6R)-6-Hydroxy-2-succinylcyclohexa-2,4-diene-1-carboxylate => 2-Succinylbenzoate. 2-Succinylbenzoate + H2O <=> (1R,6R)-6-Hydroxy-2-succinylcyclohexa-2,4-diene-1-carboxylate (R04031, EC 4.2.1.113). Catalysed by o-succinylbenzoate synthase: menC (VSAL_I1102).
5. 2-Succinylbenzoate => 2-Succinylbenzoyl-CoA. ATP + 2-Succinylbenzoate + CoA <=> AMP + Diphosphate + 2-Succinylbenzoyl-CoA (R04030, EC 6.2.1.26). Catalysed by o-succinylbenzoate---CoA ligase: menE (VSAL_I1103).
6. 2-Succinylbenzoyl-CoA <=> 1,4-Dihydroxy-2-naphthoyl-CoA. 2-Succinylbenzoyl-CoA <=> 1,4-Dihydroxy-2-naphthoyl-CoA + H2O (R07263, EC 4.1.3.36). Catalysed by naphthoate synthase: menB (VSAL_I1101).
7. 1,4-Dihydroxy-2-naphthoyl-CoA => 1,4-Dihydroxy-2-naphthoate. 1,4-Dihydroxy-2-naphthoyl-CoA + H2O <=> 1,4-Dihydroxy-2-naphthoate + CoA (R07262, EC 3.1.2.28). Catalysed by 1,4-dihydroxy-2-naphthoyl-CoA hydrolase: VSAL_II0531.
8. 1,4-Dihydroxy-2-naphthoate + all-trans-Polyprenyl diphosphate => Demethylmenaquinol. all-trans-Polyprenyl diphosphate + 1,4-Dihydroxy-2-naphthoate <=> Demethylmenaquinol + Diphosphate + CO2 (R10757, EC 2.5.1.74). Catalysed by 1,4-dihydroxy-2-naphthoate polyprenyltransferase: menA (VSAL_I0293).
9. Demethylmenaquinol => Menaquinol. Demethylmenaquinol + S-Adenosyl-L-methionine <=> Menaquinol + S-Adenosyl-L-homocysteine (R09736, EC 2.1.1.163). Catalysed by demethylmenaquinone methyltransferase / 2-methoxy-6-polyprenyl-1,4-benzoquinol methylase: ubiE (VSAL_I2996).

Ubiquinone biosynthesis, prokaryotes, chorismate (+ polyprenyl-PP) => ubiquinol (module M00117, complete in this genome):
1. Chorismate <=> 4-Hydroxybenzoate. 4-Hydroxybenzoate + Pyruvate <=> Chorismate (R01302, EC 4.1.3.40). Catalysed by chorismate lyase: ubiC (VSAL_I2896).
2. 4-Hydroxybenzoate + all-trans-Polyprenyl diphosphate => 4-Hydroxy-3-polyprenylbenzoate. all-trans-Polyprenyl diphosphate + 4-Hydroxybenzoate <=> 4-Hydroxy-3-polyprenylbenzoate + Diphosphate (R05000, EC 2.5.1.39). Catalysed by 4-hydroxybenzoate polyprenyltransferase: ubiA (VSAL_I2895).
3. 4-Hydroxy-3-polyprenylbenzoate => 2-Polyprenylphenol. 2-Polyprenylphenol + CO2 <=> 4-Hydroxy-3-polyprenylbenzoate (R04985, EC 4.1.1.98). Catalysed by 4-hydroxy-3-polyprenylbenzoate decarboxylase: ubiD (VSAL_I0150); flavin prenyltransferase: VSAL_I0348.
4. 2-Polyprenylphenol => 2-Polyprenyl-6-hydroxyphenol. 2-Polyprenylphenol + NADPH + H+ + Oxygen <=> 2-Polyprenyl-6-hydroxyphenol + NADP+ + H2O (R08768, EC 1.14.13.240). Catalysed by 2-polyprenylphenol 6-hydroxylase: VSAL_I2537.
5. 2-Polyprenyl-6-hydroxyphenol => 2-Polyprenyl-6-methoxyphenol. 2-Polyprenyl-6-hydroxyphenol + S-Adenosyl-L-methionine <=> 2-Polyprenyl-6-methoxyphenol + S-Adenosyl-L-homocysteine (R08769, EC 2.1.1.222). Catalysed by 2-polyprenyl-6-hydroxyphenyl methylase / 3-demethylubiquinone-9 3-methyltransferase: ubiG (VSAL_I1768).
6. 2-Polyprenyl-6-methoxyphenol => 2-Methoxy-6-all-trans-polyprenyl-1,4-benzoquinol. 2-Polyprenyl-6-methoxyphenol + Oxygen <=> 2-Methoxy-6-all-trans-polyprenyl-1,4-benzoquinol + H2O (R12658, EC 1.14.13.-). Catalysed by 2-octaprenyl-6-methoxyphenol hydroxylase: ubiH (VSAL_I2538).
7. 2-Methoxy-6-all-trans-polyprenyl-1,4-benzoquinol => 5-Methoxy-2-methyl-3-(all-trans-polyprenyl)benzene-1,4-diol. S-Adenosyl-L-methionine + 2-Methoxy-6-all-trans-polyprenyl-1,4-benzoquinol <=> S-Adenosyl-L-homocysteine + 5-Methoxy-2-methyl-3-(all-trans-polyprenyl)benzene-1,4-diol (R09737, EC 2.1.1.201). Catalysed by demethylmenaquinone methyltransferase / 2-methoxy-6-polyprenyl-1,4-benzoquinol methylase: ubiE.
8. 5-Methoxy-2-methyl-3-(all-trans-polyprenyl)benzene-1,4-diol => 3-Demethylubiquinol. 5-Methoxy-2-methyl-3-(all-trans-polyprenyl)benzene-1,4-diol + Reduced acceptor + Oxygen <=> 3-Demethylubiquinol + Acceptor + H2O (R12067, EC 1.14.99.60). Catalysed by 3-demethoxyubiquinol 3-hydroxylase: ubiF (VSAL_I0997).
9. 3-Demethylubiquinol => Ubiquinol. S-Adenosyl-L-methionine + 3-Demethylubiquinol <=> S-Adenosyl-L-homocysteine + Ubiquinol (R12657, EC 2.1.1.64). Catalysed by 2-polyprenyl-6-hydroxyphenyl methylase / 3-demethylubiquinone-9 3-methyltransferase: ubiG.

Further reactions:
- Links 2-Polyprenyl-3-methyl-6-methoxy-1,4-benzoquinone and 2-Polyprenyl-3-methyl-5-hydroxy-6-methoxy-1,4-benzoquinone. 2-Polyprenyl-3-methyl-6-methoxy-1,4-benzoquinone + Reduced acceptor + Oxygen <=> 2-Polyprenyl-3-methyl-5-hydroxy-6-methoxy-1,4-benzoquinone + Acceptor + H2O (R08775, EC 1.14.13.-). Catalysed by 3-demethoxyubiquinol 3-hydroxylase: ubiF.
- 2-Polyprenyl-6-methoxyphenol + Oxygen <=> 2-Polyprenyl-6-methoxy-1,4-benzoquinone + H2O (R08773, EC 1.14.13.-). Catalysed by 2-octaprenyl-6-methoxyphenol hydroxylase: ubiH.
- 2-Polyprenyl-6-methoxy-1,4-benzoquinone + S-Adenosyl-L-methionine <=> 2-Polyprenyl-3-methyl-6-methoxy-1,4-benzoquinone + S-Adenosyl-L-homocysteine (R08774). Catalysed by demethylmenaquinone methyltransferase / 2-methoxy-6-polyprenyl-1,4-benzoquinol methylase: ubiE.

Modules complete in this genome:
- Menaquinone biosynthesis, chorismate (+ polyprenyl-PP) => menaquinol (M00116)
- Ubiquinone biosynthesis, prokaryotes, chorismate (+ polyprenyl-PP) => ubiquinol (M00117)
